Tyrosine metabolism - Paraburkholderia tropica
KEGG pathway ptro00350
Organism: Paraburkholderia tropica (Prokaryotes > Bacteria > Betaproteobacteria > Paraburkholderia)
Projected from a reference pathway through KEGG orthologs, so not all of it need apply to this organism.
Class: Metabolism > Amino acid metabolism

Tyrosine degradation, tyrosine => homogentisate (module M00044, complete in this genome):
Step 1: L-Tyrosine <=> 3-(4-Hydroxyphenyl)pyruvate. L-Tyrosine + 2-Oxoglutarate <=> 3-(4-Hydroxyphenyl)pyruvate + L-Glutamate (R00734, EC 2.6.1.1, 2.6.1.57, 2.6.1.9). Catalysed by aspartate aminotransferase: G5S35_18245, G5S35_24245; histidinol-phosphate aminotransferase: G5S35_01460, G5S35_10470, G5S35_13035; aromatic-amino-acid transaminase: G5S35_06635, G5S35_09540.
Step 2: 3-(4-Hydroxyphenyl)pyruvate => Homogentisate. 3-(4-Hydroxyphenyl)pyruvate + Oxygen <=> Homogentisate + CO2 (R02521, EC 1.13.11.27). Catalysed by 4-hydroxyphenylpyruvate dioxygenase: hppD (G5S35_13590), G5S35_18035.
Step 3: Homogentisate => 4-Maleylacetoacetate. Homogentisate + Oxygen <=> 4-Maleylacetoacetate (R02519, EC 1.13.11.5). Catalysed by homogentisate 1,2-dioxygenase: G5S35_02660.
Step 4: 4-Maleylacetoacetate <=> 4-Fumarylacetoacetate (R03181, EC 5.2.1.2). Catalysed by maleylacetoacetate isomerase: maiA (G5S35_01435).
Step 5: 4-Fumarylacetoacetate => Acetoacetate + Fumarate. Acetoacetate + Fumarate <=> 4-Fumarylacetoacetate + H2O (R01364, EC 3.7.1.2). Catalysed by fumarylacetoacetase: fahA (G5S35_02665); fumarylacetoacetate (FAA) hydrolase: G5S35_00885, G5S35_29420.

Homoprotocatechuate degradation, homoprotocatechuate => 2-oxohept-3-enedioate (module M00533, complete in this genome):
Step 1: 3,4-Dihydroxyphenylacetate <=> 2-Hydroxy-5-carboxymethylmuconate semialdehyde. 3,4-Dihydroxyphenylacetate + Oxygen <=> 2-Hydroxy-5-carboxymethylmuconate semialdehyde (R03303, EC 1.13.11.15). Catalysed by 3,4-dihydroxyphenylacetate 2,3-dioxygenase: hpaD (G5S35_21195).
Step 2: 2-Hydroxy-5-carboxymethylmuconate semialdehyde <=> 5-Carboxymethyl-2-hydroxymuconate. 2-Hydroxy-5-carboxymethylmuconate semialdehyde + NAD+ + H2O <=> 5-Carboxymethyl-2-hydroxymuconate + NADH + H+ (R04418, EC 1.2.1.60). Catalysed by 5-carboxymethyl-2-hydroxymuconic-semialdehyde dehydrogenase: hpaE (G5S35_21200).
Step 3: 5-Carboxymethyl-2-hydroxymuconate <=> 5-Carboxy-2-oxohept-3-enedioate (R04379, EC 5.3.3.10). Catalysed by 5-carboxymethyl-2-hydroxymuconate isomerase: G5S35_21190.
Step 4: 5-Carboxy-2-oxohept-3-enedioate => 2-Hydroxyhepta-2,4-dienedioate. 5-Carboxy-2-oxohept-3-enedioate <=> 2-Hydroxyhepta-2,4-dienedioate + CO2 (R04380, EC 4.1.1.68). Catalysed by 5-oxopent-3-ene-1,2,5-tricarboxylate decarboxylase / 2-hydroxyhepta-2,4-diene-1,7-dioate isomerase: G5S35_21205, G5S35_21210.
Step 5: 2-Hydroxyhepta-2,4-dienedioate <=> 2-Oxohept-3-enedioate. 2-Oxohept-3-enedioate <=> 2-Hydroxyhepta-2,4-dienedioate (R04134, EC 5.3.3.-). Catalysed by 5-oxopent-3-ene-1,2,5-tricarboxylate decarboxylase / 2-hydroxyhepta-2,4-diene-1,7-dioate isomerase: G5S35_21205, G5S35_21210.

Further reactions:
* 3,4-Dihydroxyphenylacetaldehyde => 3,4-Dihydroxyphenylacetate. 3,4-Dihydroxyphenylacetaldehyde + NAD+ + H2O <=> 3,4-Dihydroxyphenylacetate + NADH + H+ (R03300, EC 1.2.1.39). Catalysed by phenylacetaldehyde dehydrogenase: G5S35_09385.
* Tyramine => 4-Hydroxyphenylacetaldehyde. Tyramine + H2O + Oxygen <=> 4-Hydroxyphenylacetaldehyde + Ammonia + Hydrogen peroxide (R02382, EC 1.4.3.21). Catalysed by primary-amine oxidase: G5S35_09375.
* 4-Hydroxyphenylacetaldehyde <=> 4-Hydroxyphenylacetate. 4-Hydroxyphenylacetaldehyde + NAD+ + H2O <=> 4-Hydroxyphenylacetate + NADH + H+ (R02695, EC 1.2.1.39). Catalysed by phenylacetaldehyde dehydrogenase: G5S35_09385.
* 3-Fumarylpyruvate => Pyruvate + Fumarate. 3-Fumarylpyruvate + H2O <=> Fumarate + Pyruvate (R01085, EC 3.7.1.20). Catalysed by fumarylpyruvate hydrolase: G5S35_01430.
* 4-Hydroxyphenylacetaldehyde => 4-Hydroxyphenylethanol. 4-Hydroxyphenylethanol + NAD+ <=> 4-Hydroxyphenylacetaldehyde + NADH + H+ (R04304, EC 1.1.1.90). Catalysed by aryl-alcohol dehydrogenase: G5S35_15895.
* 2-Hydroxyhepta-2,4-dienedioate => 2,4-Dihydroxyhept-2-enedioate. 2-Hydroxyhepta-2,4-dienedioate + H2O <=> 2,4-Dihydroxyhept-2-enedioate (R06897, EC 4.2.1.-). Catalysed by 2-oxo-hept-3-ene-1,7-dioate hydratase: hpaH (G5S35_21185).
* 2,4-Dihydroxyhept-2-enedioate => Succinate semialdehyde. Succinate semialdehyde + Pyruvate <=> 2,4-Dihydroxyhept-2-enedioate (R01647, EC 4.1.2.52). Catalysed by 4-hydroxy-2-oxoheptanedioate aldolase: hpaI (G5S35_21180), G5S35_28080, G5S35_28135.
* Succinate semialdehyde => Succinate. Succinate semialdehyde + NAD+ + H2O <=> Succinate + NADH + H+ (R00713, EC 1.2.1.16). Catalysed by succinate-semialdehyde dehydrogenase / glutarate-semialdehyde dehydrogenase: G5S35_11025, G5S35_14965, gabD (G5S35_20065), G5S35_29015, G5S35_37555, G5S35_37660.
* Succinate semialdehyde => Succinate. Succinate semialdehyde + NADP+ + H2O <=> Succinate + NADPH + H+ (R00714, EC 1.2.1.16, 1.2.1.79). Catalysed by succinate-semialdehyde dehydrogenase / glutarate-semialdehyde dehydrogenase: G5S35_11025, G5S35_14965, gabD, G5S35_29015, G5S35_37555, G5S35_37660.
* 2-Oxohept-3-enedioate => 2,4-Dihydroxyhept-2-enedioate. 2-Oxohept-3-enedioate + H2O <=> 2,4-Dihydroxyhept-2-enedioate (R04132, EC 4.2.1.-). Catalysed by 2-oxo-hept-3-ene-1,7-dioate hydratase: hpaH.
* Dopamine => 3,4-Dihydroxyphenylacetaldehyde. Dopamine + H2O + Oxygen <=> 3,4-Dihydroxyphenylacetaldehyde + Ammonia + Hydrogen peroxide (R04300, EC 1.4.3.21). Catalysed by primary-amine oxidase: G5S35_09375.
* 3,4-Dihydroxyphenylethyleneglycol <=> 3,4-Dihydroxymandelaldehyde. 3,4-Dihydroxyphenylethyleneglycol + NAD+ <=> 3,4-Dihydroxymandelaldehyde + NADH + H+ (R04880, EC 1.1.1.1). Catalysed by S-(hydroxymethyl)glutathione dehydrogenase / alcohol dehydrogenase: G5S35_27515; acetaldehyde dehydrogenase / alcohol dehydrogenase: adhE (G5S35_30260); alcohol dehydrogenase, propanol-preferring: G5S35_15010, G5S35_15530, adhP (G5S35_17780).

Compounds on the reference map, across all species:
Pyruvate; Succinate; L-Tyrosine; Fumarate; Phenol; Acetoacetate; Succinate semialdehyde; 3,4-Dihydroxy-L-phenylalanine; Tyramine; Hydroquinone; Homogentisate; L-Noradrenaline; 2,5-Dihydroxybenzoate; 4-Hydroxyphenylacetate; L-Adrenaline; 4-Coumarate; Dopaquinone; 4-Maleylacetoacetate; 3,5-Diiodo-L-tyrosine; 4-Fumarylacetoacetate; 3,4-Dihydroxyphenylacetate; 3-(4-Hydroxyphenyl)pyruvate; Maleic acid; L-Dopachrome; Thyroxine; Rosmarinate; Maleylpyruvate; N-Methyltyramine; Triiodothyronine; 3-Fumarylpyruvate; 3-Iodo-L-tyrosine; 2-Oxohept-3-enedioate; 4-Chlorophenylacetate; Dopamine; 4-Hydroxyphenylacetaldehyde; (R)-3-(4-Hydroxyphenyl)lactate; 3,4-Dihydroxyphenylacetaldehyde; 3-(3,4-Dihydroxyphenyl)pyruvate; 5-Carboxy-2-oxohept-3-enedioate; 5,6-Dihydroxyindole-2-carboxylate; 5-Carboxymethyl-2-hydroxymuconate; 3-Amino-3-(4-hydroxyphenyl)propanoate; 2-Hydroxy-5-carboxymethylmuconate semialdehyde; 4-(L-Alanin-3-yl)-2-hydroxy-cis,cis-muconate 6-semialdehyde; 5-(L-Alanin-3-yl)-2-hydroxy-cis,cis-muconate 6-semialdehyde; 4-Hydroxyphenylacetyl-CoA; 2-Hydroxy-3-(4-hydroxyphenyl)propenoate; 3,4-Dihydroxyphenylethyleneglycol; 3,4-Dihydroxymandelaldehyde; 5,6-Dihydroxyindole; Indole-5,6-quinone; 3,4-Dihydroxymandelate; 3-Methoxy-4-hydroxyphenylacetaldehyde; Homovanillate; 3-Methoxy-4-hydroxyphenylglycolaldehyde; 3-Methoxy-4-hydroxymandelate; Gentisate aldehyde; 3-Methoxytyramine; L-Metanephrine; L-Normetanephrine; 3-Hydroxyphenylacetate; 3-Methoxy-4-hydroxyphenylethyleneglycol; 4-Hydroxyphenylacetylglutamic acid; p-Hydroxyphenylacetylglycine; 2-Hydroxyhepta-2,4-dienedioate; 2-Carboxy-2,3-dihydro-5,6-dihydroxyindole; 4-Hydroxyphenylethanol; Salidroside; Stizolobate; Stizolobinate; Hordenine; 2,4-Dihydroxyhept-2-enedioate; 3,4-Dihydroxyphenylpropanoate; Cysteinyldopa; Phaeomelanin; Eumelanin; 5,6-Indolequinone-2-carboxylic acid; (R)-3-(3,4-Dihydroxyphenyl)lactate; Atromentin

Modules complete in this genome:
* Tyrosine degradation, tyrosine => homogentisate (M00044)
* Homoprotocatechuate degradation, homoprotocatechuate => 2-oxohept-3-enedioate (M00533)

Related pathways:
* Citrate cycle (TCA cycle); Phenylalanine metabolism; Phenylalanine, tyrosine and tryptophan biosynthesis; Pyruvate metabolism; Dioxin degradation; Butanoate metabolism
